CTP biosynthesis via de novo pathway in Dicaeum eximium

Class: Pyrimidine metabolism. Proteins placed by automatic annotation (unreviewed entries).

Sub-pathway: CTP from UDP
Step 2 of 2: CTP synthase (glutamine hydrolyzing) (EC 6.3.4.2). Genes: Ctps2 (DICEXI_R12239, A0A7K9K0H7), Ctps1 (DICEXI_R08677, A0A7K9KEW3)
  UTP + L-glutamine + ATP + H2O = CTP + L-glutamate + ADP + phosphate + 2 H(+) [RHEA:26426]
